Organism: Chenopodium quinoa
Source: MapMan bin assignment (MapMan store resource 546)

Genes assigned to this bin (2):
- aur62002414-ra
- aur62023775-ra

MapMan bin: Cytoskeleton organisation > actin and tubulin folding > CCT chaperonin folding complex > subunit beta (CCT2)
Identifier: 20.3.1.2
Parent bin: Cytoskeleton organisation > actin and tubulin folding > CCT chaperonin folding complex
